Organism: Solanum tuberosum
Source: MapMan bin assignment (Mercator4 v7, UniTato)

Genes assigned to this bin (6):
Soltu.DM.01G001490, Soltu.DM.02G002340, Soltu.DM.02G020840, Soltu.DM.03G002970, Soltu.DM.04G013640, Soltu.DM.12G018550

MapMan bin: 8 > 1 > 6 > 1 > 1
Identifier: 8.1.6.1.1
Parent bin: Secondary metabolism > terpenoid biosynthesis > carotenoid biosynthesis > carotenes
